Clostridium sp. ETTB3 ETTB1

Carbohydrate-active enzymes of this genome, by CAZy family (locus or protein name [GenBank protein]).
Taxonomy ID: 3438650
Lineage: cellular organisms; Bacteria; Bacillati; Bacillota; Clostridia; Eubacteriales; Clostridiaceae; Clostridium; unclassified Clostridium
Glycoside Hydrolases (GH) in 31 proteins; GlycosylTransferases (GT) in 40 proteins; Carbohydrate Esterases (CE) in 6 proteins; Carbohydrate-Binding Modules (CBM) in 16 proteins

GH1 (3): ACUN07_00410 (LacG) [YBW15397.1]; ACUN07_10945 [YBW14893.1]; ACUN07_03615 (fragment) [YBW16565.1]
GH2 (1): ACUN07_11925 [YBW15067.1]
GH3 (1): ACUN07_03090 [YBW15848.1]
GH13 (3): ACUN07_03020 [YBW15836.1]; ACUN07_03065 (GtfA) [YBW15844.1]; ACUN07_06865 [YBW16537.1]
GH20 (1): ACUN07_03030 [YBW15838.1]
GH23 (2): ACUN07_01335 [YBW15555.1]; ACUN07_05380 [YBW16259.1]
GH25 (1): ACUN07_11270 [YBW14948.1]
GH31 (1): ACUN07_05885 [YBW16355.1]
GH32 (3): ACUN07_11155 [YBW14929.1]; ACUN07_04155 [YBW16036.1]; ACUN07_11975 [YBW15076.1]
GH36 (1): ACUN07_03100 [YBW15849.1]
GH53+CBM13 (1): ACUN07_00380 [YBW15391.1]
GH73 (1): ACUN07_09615 [YBW14643.1]
GH77 (1): ACUN07_09645 (MalQ) [YBW14648.1]
GH133 (1): ACUN07_09110 [YBW14544.1]
GH190 (1): ACUN07_00310 [YBW15380.1]
GHnc (2): ACUN07_11730 [YBW15032.1]; ACUN07_04900 [YBW16172.1]
GT2 (16): ACUN07_11820 [YBW15048.1]; ACUN07_10255 [YBW14759.1]; ACUN07_02780 [YBW15797.1]; ACUN07_11775 [YBW15039.1]; ACUN07_04190 [YBW16043.1]; ACUN07_12090 [YBW15097.1]; ACUN07_11780 [YBW15040.1]; ACUN07_12295 [YBW15134.1]; ACUN07_12270 [YBW15129.1]; ACUN07_12310 [YBW15137.1]; ACUN07_12290 [YBW15133.1]; ACUN07_11790 [YBW15042.1]; ACUN07_02760 [YBW15793.1]; ACUN07_11825 [YBW15049.1]; ACUN07_12305 [YBW15136.1]; ACUN07_11760 [YBW15037.1]
GT4 (7): ACUN07_11815 [YBW15047.1]; ACUN07_12115 (Cps2T) [YBW15102.1]; ACUN07_02170 [YBW15687.1]; ACUN07_12285 [YBW15132.1]; ACUN07_07920 [YBW14322.1]; ACUN07_02150 [YBW15683.1]; ACUN07_12315 [YBW15138.1]
GT5 (2): ACUN07_05910 (GlgA) [YBW16360.1]; ACUN07_12890 (GlgA) [YBW15233.1]
GT26 (1): ACUN07_07935 [YBW14325.1]
GT28 (2): ACUN07_10520 [YBW14811.1]; ACUN07_10555 [YBW14817.1]
GT35 (2): ACUN07_03585 [YBW15935.1]; ACUN07_12885 [YBW15232.1]
GT51 (1): ACUN07_05515 [YBW16285.1]
GT101 (1): ACUN07_12265 [YBW15128.1]
GT119 (4): ACUN07_07850 (SpovE) [YBW14310.1]; ACUN07_04850 (FtsW) [YBW16162.1]; ACUN07_12530 [YBW15179.1]; ACUN07_02595 (RodA) (fragment) [YBW16557.1]
GT128 (1): ACUN07_12100 [YBW15099.1]
GTnc (3): ACUN07_02755 [YBW15792.1]; ACUN07_12080 [YBW15095.1]; ACUN07_02770 [YBW15795.1]
CE4 (5): ACUN07_07910 (PdaA) [YBW16596.1]; ACUN07_06240 [YBW16424.1]; ACUN07_11565 [YBW15001.1]; ACUN07_10800 [YBW14865.1]; ACUN07_04370 [YBW16077.1]
CE9 (1): ACUN07_02400 (NagA) [YBW15726.1]
CBM32+CBM51+CBM32+CBM51+CBM51 (1): ACUN07_11165 [YBW14931.1]
CBM34+GH13 (2): ACUN07_10855 [YBW14876.1]; ACUN07_12880 [YBW15231.1]
CBM41+CBM41+CBM34+GH13+CBM20 (1): ACUN07_05755 [YBW16330.1]
CBM41+CBM48+GH13 (1): ACUN07_06750 (PulA) [YBW16515.1]
CBM48+GH13 (3): ACUN07_11010 (GlgB) [YBW14902.1]; ACUN07_10770 (PulA) [YBW14859.1]; ACUN07_12895 (GlgB) [YBW15234.1]
CBM50 (2): ACUN07_07255 [YBW14199.1]; ACUN07_02190 [YBW15691.1]
CBMnc (1): ACUN07_11150 [YBW14928.1]